EMBL GEMs Nocardia vinacea NBRC 16497: Glycine and Serine Metabolism
Organism: Nocardia vinacea NBRC 16497
11 reactions and 13 genes.
The model file names no subsystems; reactions are grouped by the subsystem or pathway that their identifiers have in BiGG, VMH, KEGG or MetaCyc, so a group may be only a fragment of its pathway.

1. D-serine dehydrogenase (DSERDHr)
   NADP+ + D-Serine <-> 2-Aminomalonate semialdehyde + H+ + NADPH  (cytosol)
   Genes: WP_040696285.1

2. L-serine dehydrogenase (LSERDHr), EC 1.1.1.276
   NADP+ + L-Serine <-> 2-Aminomalonate semialdehyde + H+ + NADPH  (cytosol)
   Genes: WP_040696285.1

3. Glycerate kinase (GLYCK2), EC 2.7.1.31
   ATP + (R)-Glycerate -> D-Glycerate 2-phosphate + ADP + H+  (cytosol)
   Genes: WP_040697269.1 or WP_083898387.1

4. Phosphoglycerate dehydrogenase (PGCD), EC 1.1.1.95
   3-Phospho-D-glycerate + NAD+ -> 3-Phosphohydroxypyruvate + H+ + NADH  (cytosol)
   Genes: WP_040693514.1

5. Phosphoserine transaminase (PSERT), EC 2.6.1.52
   3-Phosphohydroxypyruvate + L-Glutamate -> 2-Oxoglutarate + O-Phospho-L-serine  (cytosol)

6. Phosphoserine phosphatase (L-serine) (PSP_L), EC 3.1.3.3
   H2O + O-Phospho-L-serine -> Phosphate + L-Serine  (cytosol)
   Genes: WP_040693918.1 or WP_051182606.1

7. Glycine hydroxymethyltransferase, reversible (GHMT2r), EC 2.1.2.1
   L-Serine + 5,6,7,8-Tetrahydrofolate <-> Glycine + H2O + 5,10-Methylenetetrahydrofolate  (cytosol)
   Genes: WP_040695270.1

8. Glycine C-acetyltransferase (GLYAT), EC 2.3.1.37
   Acetyl-CoA + Glycine <-> L-2-Amino-3-oxobutanoate + CoA  (cytosol)
   Genes: WP_051183324.1 or WP_083898386.1

9. L-serine deaminase (SERD_L), EC 4.3.1.19
   L-Serine -> Ammonium + Pyruvate  (cytosol)
   Genes: WP_040689282.1 or WP_040701651.1

10. D-serine deaminase (SERD_D), EC 4.3.1.18
   D-Serine -> Ammonium + Pyruvate  (cytosol)
   Genes: WP_040701651.1

11. L-threonine dehydrogenase (THRD), EC 1.1.1.103
   NAD+ + L-Threonine -> L-2-Amino-3-oxobutanoate + H+ + NADH  (cytosol)
   Genes: WP_040701400.1 or WP_083898551.1